Thiamine metabolism - Methanomethylophilus alvi
KEGG pathway max00730
Organism: Methanomethylophilus alvi (Prokaryotes > Archaea > Thermoplasmatota > Methanomethylophilus)
The steps and any description are KEGG's general ones. This genome's genes are matched to them by orthology.
Class: Metabolism > Metabolism of cofactors and vitamins

## Thiamine biosynthesis, prokaryotes, AIR (+ DXP/tyrosine) => TMP/TPP (module M00127, complete in this genome)
(1) Sulfur-carrier protein => Adenylyl-[sulfur-carrier protein]. Sulfur-carrier protein + ATP <=> Adenylyl-[sulfur-carrier protein] + Diphosphate (R07459, EC 2.7.7.73). Catalysed by sulfur carrier protein ThiS adenylyltransferase: MMALV_06010.
(2) Adenylyl-[sulfur-carrier protein] => Thiocarboxy-[sulfur-carrier protein]. [Enzyme]-S-sulfanylcysteine + Adenylyl-[sulfur-carrier protein] + Reduced acceptor <=> AMP + Thiocarboxy-[sulfur-carrier protein] + [Enzyme]-cysteine + Acceptor (R07461, EC 2.8.1.4). Catalysed by tRNA uracil 4-sulfurtransferase: MMALV_01690, MMALV_15460.
(3) New starting compound: L-Tyrosine => Iminoglycine. L-Tyrosine + S-Adenosyl-L-methionine + Reduced acceptor <=> Iminoglycine + 4-Cresol + 5'-Deoxyadenosine + L-Methionine + Acceptor (R10246, EC 4.1.99.19). Catalysed by 2-iminoacetate synthase: MMALV_05990.
(4) 1-Deoxy-D-xylulose 5-phosphate + Iminoglycine + Thiocarboxy-[sulfur-carrier protein] => 2-[(2R,5Z)-2-Carboxy-4-methylthiazol-5(2H)-ylidene]ethyl phosphate. 1-Deoxy-D-xylulose 5-phosphate + Iminoglycine + Thiocarboxy-[sulfur-carrier protein] <=> 2-[(2R,5Z)-2-Carboxy-4-methylthiazol-5(2H)-ylidene]ethyl phosphate + Sulfur-carrier protein + 2 H2O (R10247, EC 2.8.1.10). Catalysed by thiazole synthase: MMALV_06000.
(5) 2-[(2R,5Z)-2-Carboxy-4-methylthiazol-5(2H)-ylidene]ethyl phosphate => 2-(2-Carboxy-4-methylthiazol-5-yl)ethyl phosphate. Reaction R09977. No gene is listed for this step.
(6) New starting compound: Aminoimidazole ribotide => 4-Amino-2-methyl-5-(phosphooxymethyl)pyrimidine. Aminoimidazole ribotide + S-Adenosyl-L-methionine <=> 4-Amino-2-methyl-5-(phosphooxymethyl)pyrimidine + 5'-Deoxyadenosine + L-Methionine + Formate + CO (R03472, EC 4.1.99.17). Catalysed by phosphomethylpyrimidine synthase: MMALV_16700.
(7) 4-Amino-2-methyl-5-(phosphooxymethyl)pyrimidine => 4-Amino-5-hydroxymethyl-2-methylpyrimidine diphosphate. ATP + 4-Amino-2-methyl-5-(phosphooxymethyl)pyrimidine <=> ADP + 4-Amino-5-hydroxymethyl-2-methylpyrimidine diphosphate (R04509, EC 2.7.4.7). Catalysed by hydroxymethylpyrimidine kinase / phosphomethylpyrimidine kinase / thiamine-phosphate diphosphorylase: MMALV_06080.
(8) 4-Amino-5-hydroxymethyl-2-methylpyrimidine diphosphate + 2-(2-Carboxy-4-methylthiazol-5-yl)ethyl phosphate => Thiamin monophosphate. 4-Amino-5-hydroxymethyl-2-methylpyrimidine diphosphate + 2-(2-Carboxy-4-methylthiazol-5-yl)ethyl phosphate <=> Thiamin monophosphate + Diphosphate + CO2 (R10712, EC 2.5.1.3). Catalysed by thiamine-phosphate pyrophosphorylase: MMALV_06030; hydroxymethylpyrimidine kinase / phosphomethylpyrimidine kinase / thiamine-phosphate diphosphorylase: MMALV_06080.
(9) Thiamin monophosphate => Thiamin diphosphate. ATP + Thiamin monophosphate <=> ADP + Thiamin diphosphate (R00617, EC 2.7.4.16). Catalysed by thiamine-monophosphate kinase: MMALV_14950.

## Thiamine salvage pathway, HMP/HET => TMP (module M00899, complete in this genome)
(1) 5-(2-Hydroxyethyl)-4-methylthiazole => 4-Methyl-5-(2-phosphooxyethyl)thiazole. ATP + 5-(2-Hydroxyethyl)-4-methylthiazole <=> ADP + 4-Methyl-5-(2-phosphooxyethyl)thiazole (R04448, EC 2.7.1.50). Catalysed by hydroxyethylthiazole kinase: MMALV_06040.
(2) New starting compound: 4-Amino-5-hydroxymethyl-2-methylpyrimidine => 4-Amino-2-methyl-5-(phosphooxymethyl)pyrimidine. ATP + 4-Amino-5-hydroxymethyl-2-methylpyrimidine <=> ADP + 4-Amino-2-methyl-5-(phosphooxymethyl)pyrimidine (R03471, EC 2.7.1.49). Catalysed by hydroxymethylpyrimidine kinase / phosphomethylpyrimidine kinase / thiamine-phosphate diphosphorylase: MMALV_06080.
(3) 4-Amino-2-methyl-5-(phosphooxymethyl)pyrimidine => 4-Amino-5-hydroxymethyl-2-methylpyrimidine diphosphate. Reaction R04509 (MMALV_06080), as in step 7 of module M00127.
(4) 4-Amino-5-hydroxymethyl-2-methylpyrimidine diphosphate + 4-Methyl-5-(2-phosphooxyethyl)thiazole => Thiamin monophosphate. 4-Amino-5-hydroxymethyl-2-methylpyrimidine diphosphate + 4-Methyl-5-(2-phosphooxyethyl)thiazole <=> Diphosphate + Thiamin monophosphate (R03223, EC 2.5.1.3). Catalysed by thiamine-phosphate pyrophosphorylase: MMALV_06030; hydroxymethylpyrimidine kinase / phosphomethylpyrimidine kinase / thiamine-phosphate diphosphorylase: MMALV_06080.

## Further reactions
* Thiamin diphosphate => Thiamin monophosphate. Thiamin diphosphate + H2O <=> Thiamin monophosphate + Orthophosphate (R00615, EC 3.6.1.15). Catalysed by nucleoside-triphosphatase: MMALV_10000.
* Thiamin diphosphate => Thiamin triphosphate. Thiamin diphosphate + ADP <=> Thiamin triphosphate + AMP (R11319, EC 2.7.4.3). Catalysed by adenylate kinase: MMALV_13800.
* [Enzyme]-cysteine + L-Cysteine => [Enzyme]-S-sulfanylcysteine. [Enzyme]-cysteine + L-Cysteine <=> [Enzyme]-S-sulfanylcysteine + L-Alanine (R07460, EC 2.8.1.7). Catalysed by cysteine desulfurase: MMALV_06820.

## Modules complete in this genome
* Thiamine biosynthesis, prokaryotes, AIR (+ DXP/tyrosine) => TMP/TPP (M00127)
* Thiamine salvage pathway, HMP/HET => TMP (M00899)
